MapMan bin: Lipid metabolism > fatty acid biosynthesis > citrate shuttle > ATP-dependent citrate lyase heterodimer
Species: Chara braunii
Database: MapMan bin assignment (PLAZA 5.0)
Identifier: 5.1.1.2
Parent bin: Lipid metabolism > fatty acid biosynthesis > citrate shuttle
Child terms with annotated genes: Lipid metabolism > fatty acid biosynthesis > citrate shuttle > ATP-dependent citrate lyase heterodimer > alpha chain (1); Lipid metabolism > fatty acid biosynthesis > citrate shuttle > ATP-dependent citrate lyase heterodimer > beta chain (1)

Lipid metabolism > fatty acid biosynthesis > citrate shuttle > ATP-dependent citrate lyase heterodimer > alpha chain (1):
CBR_g6689

Lipid metabolism > fatty acid biosynthesis > citrate shuttle > ATP-dependent citrate lyase heterodimer > beta chain (1):
CBR_g20994
